One subsystem of AGORA2 Cronobacter sakazakii ES15, a genome-scale metabolic model of Cronobacter sakazakii ES15, version 2.01: 3 reactions and 5 genes.

- 2 H+ + 2 superoxide => Hydrogen peroxide + O2 in the cytosol. Superoxide Dismutase (EC 1.15.1.1), encoded by ES15_RS18930 or ES15_RS10805. KEGG R00275; MetaNetX MNXR104498.
- Hydrogen peroxide + Reduced thioredoxin => 2 H2O + Oxidized thioredoxin in the cytosol. hydrogen peroxide reductase (thioredoxin) (EC 1.11.1.7), encoded by ES15_RS18620. MetaNetX MNXR84323.
- 2 Hydrogen peroxide => 2 H2O + O2 in the cytosol. Hydrogen-Peroxide:Hydrogen-Peroxide Oxidoreductase Ec:1.11.1.6, encoded by (ES15_RS11510 or ES15_RS03290) or (ES15_RS03290 or ES15_RS11510). MetaNetX MNXR1045.

Genes: ES15_RS18930, ES15_RS10805, ES15_RS18620, ES15_RS11510, ES15_RS03290

Subsystem: ROS detoxification